Organism: Cellulosilyticum lentocellum DSM 5427. Proteins placed by automatic annotation (unreviewed entries).

Sub-pathway: S-adenosylmethioninamine from S-adenosyl-L-methionine
Step 1 of 1: adenosylmethionine decarboxylase (EC 4.1.1.50). Genes: speD (Clole_1385, F2JI83)
  S-adenosyl-L-methionine + H(+) = S-adenosyl 3-(methylsulfanyl)propylamine + CO2 [RHEA:15981]

Pathway: S-adenosylmethioninamine biosynthesis (amine and polyamine biosynthesis) in Cellulosilyticum lentocellum DSM 5427.
